# Photosynthesis > photophosphorylation > photosystem II > assembly

Organism: Glycine max
Source: MapMan bin assignment (MapMan store resource 533)

Photosynthesis > photophosphorylation > photosystem II > assembly > assembly factor (LPA1) (2):
LOC100784188, LOC100793204

Photosynthesis > photophosphorylation > photosystem II > assembly > assembly factor (Psb32) (2):
- LOC100778682 (UPF0603 protein At1g54780, chloroplastic)
- LOC100813027 (UPF0603 protein At1g54780, chloroplastic-like)

Photosynthesis > photophosphorylation > photosystem II > assembly > stabilizing factor (Psb33) (1):
- LOC100791021 (Rieske (2Fe-2S) domain-containing protein)

Photosynthesis > photophosphorylation > photosystem II > assembly > assembly factor (PAM68) (3):
- LOC100782877 (uncharacterized LOC100782877)
- LOC100809069 (protein PAM68, chloroplastic)
- LOC100810313 (protein PAM68, chloroplastic)

Photosynthesis > photophosphorylation > photosystem II > assembly > assembly factor (RBD1) (1):
LOC100306607

Photosynthesis > photophosphorylation > photosystem II > assembly > assembly factor (TerC) (2):
LOC100804852, LOC100820402

Photosynthesis > photophosphorylation > photosystem II > assembly > assembly factor (LTO1) (2):
- LOC100817843 (uncharacterized LOC100817843)
- glyma.01g161400

Photosynthesis > photophosphorylation > photosystem II > assembly > psbA-translation activator (HCF173) (2):
- LOC100811347 (protein HIGH CHLOROPHYLL FLUORESCENCE PHENOTYPE 173, chloroplastic)
- LOC100779812 (protein HIGH CHLOROPHYLL FLUORESCENCE PHENOTYPE 173, chloroplastic)

Photosynthesis > photophosphorylation > photosystem II > assembly > psbJ/psbN-translation activator (LPE1) (2):
- LOC100788016 (protein LOW PHOTOSYNTHETIC EFFICIENCY 1, chloroplastic)
- LOC100805229 (protein LOW PHOTOSYNTHETIC EFFICIENCY 1, chloroplastic)

Photosynthesis > photophosphorylation > photosystem II > assembly > assembly factor (PsbN) (1):
- psbN (photosystem II reaction center N protein)

Photosynthesis > photophosphorylation > photosystem II > assembly > assembly factor (LPA2) (1):
LOC100777895

Photosynthesis > photophosphorylation > photosystem II > assembly > thioredoxin (TRX-M) (9):
LOC100818054 LOC100811845 LOC100500292 LOC100802971 LOC100306680 LOC100526924 LOC100500413 LOC100305596 glyma.13g037500

Photosynthesis > photophosphorylation > photosystem II > assembly > LHCII-stabilizing factor  (SEP3) (3):
- LOC100802326 (chlorophyll A-B binding family protein)
- LOC100780555 (light-harvesting complex-like protein 3 isotype 2, chloroplastic)
- LOC100789538 (light-harvesting complex-like protein 3 isotype 2, chloroplastic)

Photosynthesis > photophosphorylation > photosystem II > assembly > protein-folding catalyst (FKBP20-2) (2):
- LOC100809205 (peptidyl-prolyl cis-trans isomerase FKBP20-2, chloroplastic)
- LOC100305486 (FKBP-like peptidyl-prolyl cis-trans isomerase family protein)

Photosynthesis > photophosphorylation > photosystem II > assembly > assembly factor (LPA3) (2):
- glyma.07g022600
- LOC100803725 (uncharacterized LOC100803725)

Photosynthesis > photophosphorylation > photosystem II > assembly > assembly factor (HCF106) (2):
- LOC100781301 (uncharacterized LOC100781301)
- LOC100799045 (sec-independent protein translocase protein TATB, chloroplastic)

Photosynthesis > photophosphorylation > photosystem II > assembly > assembly factor (HCF136) (2):
LOC100805606, LOC100810566

Photosynthesis > photophosphorylation > photosystem II > assembly > assembly factor (HCF243) (2):
LOC100801731, LOC100818049

Photosynthesis > photophosphorylation > photosystem II > assembly > HCF244-OHP assembly factor complex (8):
glyma.06g001000 LOC100804460 glyma.18g185300 LOC100527001 LOC100802195 LOC100797608 LOC100776918 LOC100306434

Photosynthesis > photophosphorylation > photosystem II > assembly > regulatory protein (Psb27) (2):
LOC100777979, LOC100787080

Photosynthesis > photophosphorylation > photosystem II > assembly > regulatory protein (Psb28) (2):
- LOC100306491 (photosystem II reaction center PSB28-like)
- LOC100780777 (photosystem II reaction center PSB28 protein, chloroplastic)

Identifier: 1.1.1.3
Parent bin: Photosynthesis > photophosphorylation > photosystem II
Child terms with annotated genes: Photosynthesis > photophosphorylation > photosystem II > assembly > assembly factor (LPA1) (2); Photosynthesis > photophosphorylation > photosystem II > assembly > assembly factor (Psb32) (2); Photosynthesis > photophosphorylation > photosystem II > assembly > stabilizing factor (Psb33) (1); Photosynthesis > photophosphorylation > photosystem II > assembly > assembly factor (PAM68) (3); Photosynthesis > photophosphorylation > photosystem II > assembly > assembly factor (RBD1) (1); Photosynthesis > photophosphorylation > photosystem II > assembly > assembly factor (TerC) (2); Photosynthesis > photophosphorylation > photosystem II > assembly > assembly factor (LTO1) (2); Photosynthesis > photophosphorylation > photosystem II > assembly > psbA-translation activator (HCF173) (2); Photosynthesis > photophosphorylation > photosystem II > assembly > psbJ/psbN-translation activator (LPE1) (2); Photosynthesis > photophosphorylation > photosystem II > assembly > assembly factor (PsbN) (1); Photosynthesis > photophosphorylation > photosystem II > assembly > assembly factor (LPA2) (1); Photosynthesis > photophosphorylation > photosystem II > assembly > thioredoxin (TRX-M) (9); Photosynthesis > photophosphorylation > photosystem II > assembly > LHCII-stabilizing factor  (SEP3) (3); Photosynthesis > photophosphorylation > photosystem II > assembly > protein-folding catalyst (FKBP20-2) (2); Photosynthesis > photophosphorylation > photosystem II > assembly > assembly factor (LPA3) (2); Photosynthesis > photophosphorylation > photosystem II > assembly > assembly factor (HCF106) (2); Photosynthesis > photophosphorylation > photosystem II > assembly > assembly factor (HCF136) (2); Photosynthesis > photophosphorylation > photosystem II > assembly > assembly factor (HCF243) (2); Photosynthesis > photophosphorylation > photosystem II > assembly > HCF244-OHP assembly factor complex (8); Photosynthesis > photophosphorylation > photosystem II > assembly > regulatory protein (Psb27) (2); Photosynthesis > photophosphorylation > photosystem II > assembly > regulatory protein (Psb28) (2)
